L-leucine biosynthesis in Pontivivens nitratireducens

Class: Amino-acid biosynthesis. Proteins placed by automatic annotation (unreviewed entries).

Sub-pathway: L-leucine from 3-methyl-2-oxobutanoate
Step 1 of 4: 2-isopropylmalate synthase (EC 2.3.3.13). Genes: leuA (G8E03_01455, A0A6G7VHS1)
  3-methyl-2-oxobutanoate + acetyl-CoA + H2O = (2S)-2-isopropylmalate + CoA + H(+) [RHEA:21524]
Step 2 of 4: 3-isopropylmalate dehydratase (EC 4.2.1.33). Genes: leuD (G8E03_01270, A0A6G7VI38), leuC (G8E03_01265, A0A6G7VI90)
  (2R,3S)-3-isopropylmalate = (2S)-2-isopropylmalate [RHEA:32287]
Step 3 of 4: 3-isopropylmalate dehydrogenase (EC 1.1.1.85). Genes: leuB (G8E03_01285, A0A6G7VHL6)
  (2R,3S)-3-isopropylmalate + NAD(+) = 4-methyl-2-oxopentanoate + CO2 + NADH [RHEA:32271]
Step 4 of 4: branched-chain-amino-acid transaminase (EC 2.6.1.42). Genes: ilvE (G8E03_05100, A0A6G7VJL6)
  L-leucine + 2-oxoglutarate = 4-methyl-2-oxopentanoate + L-glutamate [RHEA:18321]
  L-valine + 2-oxoglutarate = 3-methyl-2-oxobutanoate + L-glutamate [RHEA:24813]
  L-isoleucine + 2-oxoglutarate = (S)-3-methyl-2-oxopentanoate + L-glutamate [RHEA:24801]
